One subsystem of 1389922.10 (emmamglass/ProbioticsAndWomensHealth), a genome-scale metabolic model of Achromobacter mucicolens: 7 reactions and 5 genes.
The model file names no subsystems; reactions are grouped by the subsystem or pathway that their identifiers have in BiGG, VMH, KEGG or MetaCyc, so a group may be only a fragment of its pathway.
The model names genes by KEGG entries, such as mxa:MXAN_2389. These are probably homologs, not this organism's own genes.

reaction | equation | compartment | EC | gene rule | PMID
Glutathione: 15-HPETE oxidoreductase | 15(S)-HPETE + 2 GSH -> 15(S)-HETE + H2O + Oxidized glutathione | cytosol | 1.11.1.9 | mxa:MXAN_2389 or axy:AXYL_02866 or cbut:ATN24_18025 | -
Glutathione: 5-HPETE oxidoreductase | 5(S)-HPETE + 2 GSH -> 5-HETE + H2O + Oxidized glutathione | cytosol | 1.11.1.9 | mxa:MXAN_2389 or axy:AXYL_02866 or cbut:ATN24_18025 | -
5,6-EET hydrolase | 5,6-DHET -> 5,6-EET + H2O | cytosol | 3.3.2.10 | kbs:EPA93_04525 | -
11,12-EET hydrolase | 11,12-DHET -> 11,12-EET + H2O | cytosol | 3.3.2.10 | kbs:EPA93_04525 | -
8,9-EET hydrolase | 8,9-DHET -> 8,9-EET + H2O | cytosol | 3.3.2.10 | kbs:EPA93_04525 | -
14,15-EET hydrolase | 14,15-DHET -> 14,15-EET + H2O | cytosol | 3.3.2.10 | kbs:EPA93_04525 | -
Prostaglandin-E Synthase | Prostaglandin H2 <-> Dinoprostone | cytosol | 5.3.99.3 | hna:Hneap_1282 | -

Genes: mxa:MXAN_2389, axy:AXYL_02866, cbut:ATN24_18025, kbs:EPA93_04525, hna:Hneap_1282

Subsystem: Arachidonic acid metabolism